Hydroxycinnamic acid serotonin amides biosynthesis

Organism: Citrullus lanatus
Source: Plant Reactome R-CLA-1119344; GO: obsolete serotonin biosynthetic process from L-tryptophan (GO:0006587)

Inferred computationally, by protein orthology, from the curated rice pathway; names of forms and residue numbers follow that pathway's proteins.

Parent pathway: Secondary metabolism

Steps in order:

Step 1. Aromatic-L-amino-acid decarboxylase
Reaction: L-Trp → CO2 + tryptamine
Location: cytosol
Catalyst: Cla005940, aromatic-L-amino-acid decarboxylase activity (EC 4.1.1.28)
Where:
  L-Trp = L-tryptophan zwitterion
Followed by: step 2
Leads on, in another pathway, to: Strictosidine synthase (in Secologanin and strictosidine biosynthesis); tryptamine+H2O+O2->ammonia+indole acetaldehyde+H2O2 (in IAA biosynthesis I); tryptamine+O2+NADPH->N-hydroxyl-tryptamine+H2O+NADP+ (in IAA biosynthesis I)

Step 2. tryptamine+NAD(P)H+H++O2->serotonin+NAD(P)++H2
Reaction: tryptamine + NAD(P)H + H+ + O2 → 5HT + NAD(P)+ + H2
Location: cytosol
Catalyst: Tryptamine 5-hydroxylase, oxidoreductase activity, acting on paired donors, with incorporation or reduction of molecular oxygen, NAD(P)H as one donor, and incorporation of one atom of oxygen (EC 1.14.13)
Where:
  NAD(P)H = any of NADH, NADPH
  5HT = serotonin(1+)
  NAD(P)+ = any of NAD+, NADP+
  H2 = dihydrogen
  Tryptamine 5-hydroxylase = any of Cla010025, Homologues of Tryptamine 5-hydroxylase (LOC_OS07G19210.1)
  Homologues of Tryptamine 5-hydroxylase (LOC_OS07G19210.1) = any of Cla000225, Cla010026, Cla010027, Cla010022, Cla010024, Cla010020, Cla010021, Cla000226, Cla010018, Cla010023, Cla010019, Cla000224, Cla002463
Followed by: step 3, step 4, step 6, step 5

Step 3. serotonin+caffeoyl-CoA->H++caffeoylserotonin+coenzyme A
Reaction: 5HT + caffeoyl-CoA → H+ + caffeoylserotonin + CoA-SH
Location: cytosol
Catalyst: Cla020554, hydroxycinnamoyltransferase activity
Where:
  CoA-SH = coenzyme A(4-)

Step 4. feruloyl-CoA+serotonin->H++feruloylserotonin+coenzyme A
Reaction: feruloyl-CoA + 5HT → H+ + feruloylserotonin + CoA-SH
Location: cytosol
Where:
  feruloyl-CoA = trans-feruloyl-CoA

Step 5. 4-coumaroyl-CoA+serotonin->H++p-coumaroylserotonin+coenzyme A
Reaction: 4-coumaroyl-CoA + 5HT → H+ + p-coumaroylserotonin + CoA-SH
Location: cytosol

Step 6. serotonin+(E)-cinnamoyl-CoA->H++cinnamoylserotonin+coenzyme A
Reaction: 5HT + (E)-cinnamoyl-CoA → H+ + cinnamoylserotonin + CoA-SH
Location: cytosol

Members (16): Cla000224, Cla000225, Cla000226, Cla002463, Cla005940, Cla010018, Cla010019, Cla010020, Cla010021, Cla010022, Cla010023, Cla010024, Cla010025, Cla010026, Cla010027, Cla020554